Organism: Leptospira borgpetersenii serovar Hardjo-bovis str. JB197. Proteins placed by automatic annotation (unreviewed entries).

Sub-pathway: L-serine from 3-phospho-D-glycerate
Step 1 of 3: phosphoglycerate dehydrogenase (EC 1.1.1.95); 2-oxoglutarate reductase (EC 1.1.1.399). Genes: LBJ_1496 (Q04SQ1)
  (2R)-3-phosphoglycerate + NAD(+) = 3-phosphooxypyruvate + NADH + H(+) [RHEA:12641]
  (R)-2-hydroxyglutarate + NAD(+) = 2-oxoglutarate + NADH + H(+) [RHEA:49612]
Step 2 of 3: phosphoserine transaminase (EC 2.6.1.52). Genes: serC (LBJ_2753, Q04PK9)
  O-phospho-L-serine + 2-oxoglutarate = 3-phosphooxypyruvate + L-glutamate [RHEA:14329]
  4-(phosphooxy)-L-threonine + 2-oxoglutarate = (R)-3-hydroxy-2-oxo-4-phosphooxybutanoate + L-glutamate [RHEA:16573]
Step 3 of 3: phosphoserine phosphatase (EC 3.1.3.3). Genes: serB (LBJ_1868, Q04RT1)
  O-phospho-L-serine + H2O = L-serine + phosphate [RHEA:21208]
  O-phospho-D-serine + H2O = D-serine + phosphate [RHEA:24873]

Pathway: L-serine biosynthesis (amino-acid biosynthesis) in Leptospira borgpetersenii serovar Hardjo-bovis str. JB197.
